RCOR2: predicted functional interactions
Reactome functional interaction network. Organism: Homo sapiens.

- RCOR2 has a predicted functional interaction (classifier score) with CTBP1 (0.88), CTBP2 (0.94), HDAC2 (0.95), KDM1A (0.96), L3MBTL3 (0.90), POU2F1 (0.89), PRDM16 (0.91), RBPJL (0.90), RCOR3 (0.93), SCMH1 (0.90), SFMBT1 (0.93), SP110 (0.91), ZBTB24 (0.89), ZMYM2 (0.94), ZNF174 (0.91), ZNF382 (0.89), ZSCAN5A (0.91).